Organism: Desulfohalobium retbaense DSM 5692, genome GCF_000024325.1 (Thermodesulfobacteriota); 6 of 8 orthologous groups of one pathway present.

- UbiE, Ubiquinone/menaquinone biosynthesis C-methylase UbiE/MenG (COG2226): DRET_RS00055 (WP_012813861.1, 248 aa), DRET_RS01735 (WP_015750811.1, 253 aa), DRET_RS04785 (WP_015751397.1, 265 aa), DRET_RS05115 (WP_015751459.1, 273 aa), DRET_RS05255 (WP_015751488.1, 252 aa), DRET_RS06605 (WP_015751755.1, 315 aa), DRET_RS07270 (WP_015751887.1, 366 aa), DRET_RS11530 (WP_015752725.1, 309 aa), DRET_RS12095 (WP_244147914.1, 243 aa), DRET_RS12980 (WP_015751744.1, 231 aa), DRET_RS13065 (WP_015752238.1, 235 aa), DRET_RS13070 (WP_015752271.1, 225 aa)
- BioF, 7-keto-8-aminopelargonate synthetase (COG0156; EC 2.3.1.47): DRET_RS05265 (WP_015751490.1, 398 aa)
  6-carboxyhexanoyl-[ACP] + L-alanine + H(+) = (8S)-8-amino-7-oxononanoate + holo-[ACP] + CO2
- BioA, Adenosylmethionine-8-amino-7-oxononanoate aminotransferase (COG0161; EC 2.6.1.62): DRET_RS05240 (WP_244147928.1, 444 aa)
  (8S)-8-amino-7-oxononanoate + S-adenosyl-L-methionine = S-adenosyl-4-methylsulfanyl-2-oxobutanoate + (7R,8S)-7,8-diammoniononanoate
- BioD, Dethiobiotin synthetase (COG0132; EC 6.3.3.3): DRET_RS05245 (WP_015751486.1, 216 aa)
  (7R,8S)-7,8-diammoniononanoate + CO2 + ATP = (4R,5S)-dethiobiotin + ADP + phosphate + 3 H(+)
- BioB, Biotin synthase (COG0502; EC 2.8.1.6): DRET_RS05250 (WP_148214022.1, 325 aa)
  (4R,5S)-dethiobiotin + (sulfur carrier)-SH + 2 reduced [2Fe-2S]-[ferredoxin] + 2 S-adenosyl-L-methionine = (sulfur carrier)-H + biotin + 2 5'-deoxyadenosine + 2 L-methionine + 2 oxidized [2Fe-2S]-[ferredoxin]
- BirA2, Biotin-protein ligase (COG0340; EC 6.3.4.15): DRET_RS03445 (WP_052293266.1, 303 aa)
  biotin + L-lysyl-[protein] + ATP = N(6)-biotinyl-L-lysyl-[protein] + AMP + diphosphate + H(+)
Not found in this genome: CypX (COG2124), BioW (COG1424)

Pathway or system: Biotin biosynthesis.
